Protein modification > lipidation > Cys-linked prenylation > farnesyl-L-cysteine lyase (FLCY)
Zea mays, MapMan bin assignment (PLAZA 5.0)

Identifier: 18.3.2.2
Parent bin: Protein modification > lipidation > Cys-linked prenylation

Genes assigned to this bin (1):
- LOC103642227 (farnesylcysteine lyase)
